geranyl diphosphate biosynthesis

Organism: Brachypodium distachyon
Source: BrachypodiumCyc table of 20230103 (computationally predicted pathway/genome database)

Identifier: PWY-5122
Synonyms: GPP biosynthesis
Pathway class: All-trans Polyprenyl Diphosphate Biosynthesis
Linked pathways: 3-methylbut-3-en-1-yl diphosphate -> methylerythritol phosphate pathway I
Evidence in the reference record: experimental

Summary (from the reference record of this pathway):
General Information: geranyl diphosphate (geranyl pyrophosphate, GPP) is the universal precursor of several classes of compounds, including the monoterpenes, a diverse group of compounds crucial for numerous biological roles. In plants monoterpenes are involved in defence against herbivores and pathogens, allelopathic interactions and pollination. Monoterpenes are also amongst the most important constituents of flavorings and fragrances for human consumption and can serve as therapeutic agents in human medicine (for review see [PMID 11069698]). GPP is produced by geranyl pyrophosphate synthases which catalyze the condensation of 3-methylbut-3-en-1-yl diphosphate (isopentenyl pyrophosphate, IPP) with prenyl diphosphate (dimethylallyl pyrophosphate, DMAPP) following a head-to-tail mechanism. In plants GPP is synthesized in plastids; IPP and DMAPP originate from the methylerythritol phosphate pathway I.

Steps:
1. prenyl diphosphate + 3-methylbut-3-en-1-yl diphosphate => geranyl diphosphate + diphosphate (EC 2.5.1.1; GPPSYN-RXN)
   enzyme: geranyl diphosphate synthase, encoded by Bradi1g23510

Genes (1): Bradi1g23510
